Folate metabolism in Streptococcus anginosus F0211
Subsystem of AGORA2 Streptococcus anginosus F0211, a genome-scale metabolic model of Streptococcus anginosus F0211, version 2.01. It holds 19 reactions and 22 genes.

1. 5-Formyltetrahydrofolate:L-glutamate N-formiminotransferase
   5-formyltetrahydrofolate(2-) + L-glutamate <-> H+ + N-Formyl-L-glutamate + 5,6,7,8-Tetrahydrofolate  (cytosol)
   Genes: HMPREF0813_RS03570 or WP_003028413.1

2. Dihydrofolate Reductase, EC 1.5.1.3
   7,8-Dihydrofolate + H+ + NADPH <-> NADP+ + 5,6,7,8-Tetrahydrofolate  (cytosol)
   Genes: 706437.3.434_12.peg

3. TetrahydrofolateL-glutamate gamma-ligase (ADP-forming), EC 6.3.2.17
   ATP + L-glutamate + 5,6,7,8-Tetrahydrofolate -> ADP + H+ + phosphate + Tetrahydrofolyl-[Glu](2)  (cytosol)
   Genes: 706437.3.251_11_19.peg or 706437.3.816_11_19.peg

4. Formate-Tetrahydrofolate Ligase, EC 6.3.2.17
   ATP + Formate + 5,6,7,8-Tetrahydrofolate -> 10-Formyltetrahydrofolate + ADP + phosphate  (cytosol)
   Genes: HMPREF0813_RS06875

5. Folylpolyglutamate Synthetase (10Fthf), EC 6.3.2.17
   10-Formyltetrahydrofolate + ATP + 4 L-glutamate -> 10-formyltetrahydrofolate-[Glu](5) + ADP + 3 H2O + H+ + phosphate  (cytosol)
   Genes: (WP_003028516.1 or HMPREF0813_RS03990 or HMPREF0813_RS01235 or WP_003027764.1) and (HMPREF0813_RS01235 or HMPREF0813_RS03990)

6. Methenyltetrahydrofolate Cyclohydrolase, EC 3.5.4.9
   H2O + 5,10-Methenyltetrahydrofolate <-> 10-Formyltetrahydrofolate + H+  (cytosol)
   Genes: HMPREF0813_RS06875 or (HMPREF0813_RS09500 and HMPREF0813_RS09500)

7. Glutamate formiminotransferase (EC 2.1.2.5) @ Glutamate formyltransferase
   5-Formiminotetrahydrofolate + L-glutamate <-> N-Formimidoyl-L-glutamate + H+ + 5,6,7,8-Tetrahydrofolate  (cytosol)
   Genes: WP_003028413.1 or HMPREF0813_RS03570

8. Glycine Cleavage System, EC 2.1.2.10
   Glycine + NAD+ + 5,6,7,8-Tetrahydrofolate -> CO2 + 5,10-Methylenetetrahydrofolate + NADH + Ammonium  (cytosol)
   Genes: WP_003028762.1 or HMPREF0813_RS05445

9. methylenetetrahydrofolate reductase NADPH2, EC 1.5.1.20
   5-Methyltetrahydrofolate + NADP+ <-> 2 H+ + 5,10-Methylenetetrahydrofolate + NADPH  (cytosol)
   Genes: HMPREF0813_RS04885

10. Methylenetetrahydrofolate Dehydrogenase (NADP), EC 1.5.1.5
   5,10-Methylenetetrahydrofolate + NADP+ <-> 5,10-Methenyltetrahydrofolate + NADPH  (cytosol)
   Genes: HMPREF0813_RS09500 and HMPREF0813_RS09500

11. aminomethyltransferase
   5-formyltetrahydrofolate(2-) + H+ <-> H2O + 5,10-Methenyltetrahydrofolate  (cytosol)
   Genes: WP_003028762.1 or HMPREF0813_RS05445

12. rxn03005
   N2-Formyl-N1-(5-phospho-D-ribosyl)glycinamide + 2 H+ + 5,6,7,8-Tetrahydrofolate <-> N1-(5-Phospho-D-ribosyl)glycinamide + H2O + 5,10-Methenyltetrahydrofolate  (cytosol)
   Genes: HMPREF0813_RS05445 or WP_003028762.1

13. alkaline phosphatase (Dihydroneopterin), EC 3.1.3.1
   7,8-dihydroneopterin 3-triphosphate(4-) + 3 H2O -> Dihydroneopterin + 2 H+ + 3 phosphate  (cytosol)
   Genes: WP_037582657.1

14. Meso-diaminopimelate D-dehydrogenase, EC 1.4.1.16
   meso-2,6-Diaminoheptanedioate + H2O + NADP+ <-> H+ + L-2-Amino-6-oxopimelate + NADPH + Ammonium  (cytosol)
   Genes: 706437.3.1751.peg

15. dihydropteroate synthase, EC 2.5.1.15
   2-Amino-4-hydroxy-6-hydroxymethyl-7,8-dihydropteridine + 4-Aminobenzoate -> Dihydropteroate + H2O  (cytosol)
   Genes: WP_003029037.1

16. dihydrofolate synthase, EC 6.3.2.12
   ATP + Dihydropteroate + L-glutamate -> ADP + 7,8-Dihydrofolate + H+ + phosphate  (cytosol)
   Genes: 706437.3.251_11_19.peg or 706437.3.816_11_19.peg

17. dihydrofolate reductase, EC 1.5.1.3
   7,8-Dihydrofolate + NADP+ <-> Folate + NADPH  (cytosol)
   Genes: HMPREF0813_RS02120 or WP_003027976.1

18. Dihydroneopterin triphosphate pyrophosphatase, EC 3.6.1.-
   7,8-dihydroneopterin 3-triphosphate(4-) + H2O -> Dihydroneopterin monophosphate + H+ + Diphosphate  (cytosol)
   Genes: 706437.3.1355_4.peg

19. 5-Formethyltetrahydrofolate Cyclo-Ligase, EC 6.3.3.2
   5-formyltetrahydrofolate(2-) + ATP -> ADP + 5,10-Methenyltetrahydrofolate + phosphate  (cytosol)
   Genes: WP_003029448.1 or HMPREF0813_RS07100